Biotin biosynthesis in Dermatophilus congolensis NCTC13039

Genome GCF_900187045.1 (Actinomycetota); 7 of 8 orthologous groups present.

- UbiE, Ubiquinone/menaquinone biosynthesis C-methylase UbiE/MenG (COG2226): CKV89_RS03615 (WP_028327631.1, 210 aa), CKV89_RS05580 (WP_084440959.1, 231 aa), CKV89_RS07695 (WP_028327774.1, 1812 aa), CKV89_RS08720 (WP_028326339.1, 268 aa), CKV89_RS10310 (WP_084440860.1, 230 aa)
- CypX, Cytochrome P450 (COG2124; EC 1.14.14.46): CKV89_RS00325 (WP_028326835.1, 419 aa), CKV89_RS03525 (WP_051277659.1, 423 aa), CKV89_RS03940 (WP_028327815.1, 1060 aa), CKV89_RS08310 (WP_095068516.1, 403 aa)
  a C2-C8-saturated long-chain fatty acyl-[ACP] + 2 reduced [flavodoxin] + 3 O2 = 6-carboxyhexanoyl-[ACP] + a fatty aldehyde + 2 oxidized [flavodoxin] + 3 H2O + 3 H(+)
- BioF, 7-keto-8-aminopelargonate synthetase (COG0156; EC 2.3.1.47): CKV89_RS08305 (WP_084440795.1, 385 aa)
  6-carboxyhexanoyl-[ACP] + L-alanine + H(+) = (8S)-8-amino-7-oxononanoate + holo-[ACP] + CO2
- BioA, Adenosylmethionine-8-amino-7-oxononanoate aminotransferase (COG0161; EC 2.6.1.62): CKV89_RS08300 (WP_169714613.1, 458 aa)
  (8S)-8-amino-7-oxononanoate + S-adenosyl-L-methionine = S-adenosyl-4-methylsulfanyl-2-oxobutanoate + (7R,8S)-7,8-diammoniononanoate
- BioD, Dethiobiotin synthetase (COG0132; EC 6.3.3.3): CKV89_RS08315 (WP_084440797.1, 236 aa)
  (7R,8S)-7,8-diammoniononanoate + CO2 + ATP = (4R,5S)-dethiobiotin + ADP + phosphate + 3 H(+)
- BioB, Biotin synthase (COG0502; EC 2.8.1.6): CKV89_RS08295 (WP_028326267.1, 373 aa)
  (4R,5S)-dethiobiotin + (sulfur carrier)-SH + 2 reduced [2Fe-2S]-[ferredoxin] + 2 S-adenosyl-L-methionine = (sulfur carrier)-H + biotin + 2 5'-deoxyadenosine + 2 L-methionine + 2 oxidized [2Fe-2S]-[ferredoxin]
- BirA2, Biotin-protein ligase (COG0340; EC 6.3.4.15): CKV89_RS03790 (WP_028327812.1, 302 aa)
  biotin + L-lysyl-[protein] + ATP = N(6)-biotinyl-L-lysyl-[protein] + AMP + diphosphate + H(+)
Not found in this genome: BioW (COG1424)
